Fructose and mannose metabolism - Mycobacterium shigaense
KEGG pathway mshg00051
Organism: Mycobacterium shigaense (Prokaryotes > Bacteria > Actinomycetota > Mycobacterium)
Genes are placed on KEGG's reference pathway by orthology. The organism may not use every step.
Class: Metabolism > Carbohydrate metabolism

## GDP-Man biosynthesis, Fru-6P => GDP-Man (module M01000, complete in this genome)
1) D-Fructose 6-phosphate <=> D-Mannose 6-phosphate. D-Mannose 6-phosphate <=> D-Fructose 6-phosphate (R00772, EC 5.3.1.8). Catalysed by mannose-6-phosphate isomerase: manA (MSG_01187).
2) D-Mannose 6-phosphate <=> D-Mannose 1-phosphate (R01818, EC 5.4.2.8). Catalysed by phosphomannomutase: pmmB (MSG_01126), pmmA (MSG_01185).
3) D-Mannose 1-phosphate => GDP-mannose. GTP + D-Mannose 1-phosphate <=> Diphosphate + GDP-mannose (R00885, EC 2.7.7.13). Catalysed by mannose-1-phosphate guanylyltransferase: rmlA2 (MSG_01177).

## Further reactions
  D-Fructose => D-Fructose 6-phosphate. ATP + D-Fructose <=> ADP + D-Fructose 6-phosphate (R00760, EC 2.7.1.4). Catalysed by fructokinase: MSG_04110.
  D-Fructose 6-phosphate => D-Fructose 1,6-bisphosphate. ATP + D-Fructose 6-phosphate <=> ADP + D-Fructose 1,6-bisphosphate (R00756, EC 2.7.1.11). Catalysed by 6-phosphofructokinase 2: pfkB (MSG_02806); ATP-dependent phosphofructokinase / diphosphate-dependent phosphofructokinase: pfkA (MSG_01565).
  D-Fructose 1,6-bisphosphate => D-Fructose 6-phosphate. D-Fructose 1,6-bisphosphate + H2O <=> D-Fructose 6-phosphate + Orthophosphate (R00762, EC 3.1.3.11). Catalysed by fructose-1,6-bisphosphatase II: glpX (MSG_03926).
  D-Fructose 6-phosphate <=> D-Fructose 1,6-bisphosphate. Diphosphate + D-Fructose 6-phosphate <=> Orthophosphate + D-Fructose 1,6-bisphosphate (R00764, EC 2.7.1.90). Catalysed by ATP-dependent phosphofructokinase / diphosphate-dependent phosphofructokinase: pfkA.
  D-Fructose 1,6-bisphosphate <=> D-Glyceraldehyde 3-phosphate. D-Fructose 1,6-bisphosphate <=> Glycerone phosphate + D-Glyceraldehyde 3-phosphate (R01068, EC 4.1.2.13). Catalysed by fructose-bisphosphate aldolase, class I: fda (MSG_00143); fructose-bisphosphate aldolase, class II: fba (MSG_00578).
  D-Glyceraldehyde 3-phosphate <=> Glycerone phosphate (R01015, EC 5.3.1.1). Catalysed by triosephosphate isomerase (TIM): tpiA (MSG_02112).
  D-Fructose 1-phosphate <=> Glycerone phosphate + D-Glyceraldehyde (R02568, EC 4.1.2.13). Catalysed by fructose-bisphosphate aldolase, class I: fda; fructose-bisphosphate aldolase, class II: fba.
  L-Fuculose 1-phosphate => (S)-Lactaldehyde + Glycerone phosphate. L-Fuculose 1-phosphate <=> Glycerone phosphate + (S)-Lactaldehyde (R02262, EC 4.1.2.17). Catalysed by L-fuculose-phosphate aldolase: fucA (MSG_00948).
  D-Allose 6-phosphate <=> D-Allulose 6-phosphate (R09030, EC 5.3.1.6). Catalysed by ribose 5-phosphate isomerase B: rpiB (MSG_03469).
  L-Fucose => L-Fucono-1,5-lactone. L-Fucose + NAD+ <=> L-Fucono-1,5-lactone + NADH + H+ (R08926, EC 1.1.1.122). Catalysed by D-threo-aldose 1-dehydrogenase: MSG_04026.
  Mannitol <=> D-Fructose. Mannitol + NAD+ <=> D-Fructose + NADH + H+ (R00868, EC 1.1.1.67). Catalysed by mannitol 2-dehydrogenase: MSG_04107, MSG_04109.
  D-Mannitol 1-phosphate <=> Mannitol. D-Mannitol 1-phosphate + H2O <=> Mannitol + Orthophosphate (R02167, EC 3.1.3.22). Catalysed by mannitol-1-/sugar-/sorbitol-6-phosphatase: MSG_03286.

## Modules complete in this genome
  GDP-Man biosynthesis, Fru-6P => GDP-Man (M01000)
